# Carbapenem biosynthesis - Pantoea phytobeneficialis
KEGG pathway ppho00332
Organism: Pantoea phytobeneficialis (Prokaryotes > Bacteria > Enterobacteria > Pantoea)
Projected from a reference pathway through KEGG orthologs, so not all of it need apply to this organism.
Class: Metabolism > Biosynthesis of other secondary metabolites

[Reactions]
- L-Glutamate => L-Glutamyl 5-phosphate. ATP + L-Glutamate <=> ADP + L-Glutamyl 5-phosphate (R00239, EC 2.7.2.11). Catalysed by glutamate 5-kinase: CTZ24_04285.
- L-Glutamyl 5-phosphate => L-Glutamate 5-semialdehyde. L-Glutamate 5-semialdehyde + Orthophosphate + NADP+ <=> L-Glutamyl 5-phosphate + NADPH + H+ (R03313, EC 1.2.1.41). Catalysed by glutamate-5-semialdehyde dehydrogenase: proA (CTZ24_04290).
